1-deoxy-D-xylulose 5-phosphate biosynthesis in Catonella morbi ATCC 51271

Class: Metabolic intermediate biosynthesis. Proteins placed by automatic annotation (unreviewed entries).

Sub-pathway: 1-deoxy-D-xylulose 5-phosphate from D-glyceraldehyde 3-phosphate and pyruvate
Step 1 of 1: 1-deoxy-D-xylulose-5-phosphate synthase (EC 2.2.1.7). Genes: dxs (GCWU0000282_000841, V2Y7M0)
  D-glyceraldehyde 3-phosphate + pyruvate + H(+) = 1-deoxy-D-xylulose 5-phosphate + CO2 [RHEA:12605]
